Organism: Xylanibacillus composti. Proteins placed by automatic annotation (unreviewed entries).

Sub-pathway: S-methyl-5-thio-alpha-D-ribose 1-phosphate from S-methyl-5'-thioadenosine (hydrolase route)
Step 2 of 2: S-methyl-5-thioribose kinase (EC 2.7.1.100). Genes: mtnK (XYCOK13_27180, A0A8J4H6P5)
  5-(methylsulfanyl)-D-ribose + ATP = 5-(methylsulfanyl)-alpha-D-ribose 1-phosphate + ADP + H(+) [RHEA:22312]

Sub-pathway: L-methionine from S-methyl-5-thio-alpha-D-ribose 1-phosphate
Step 1 of 6: S-methyl-5-thioribose-1-phosphate isomerase (EC 5.3.1.23). Genes: mtnA1 (XYCOK13_27190, A0A8J4H579)
  5-(methylsulfanyl)-alpha-D-ribose 1-phosphate = 5-(methylsulfanyl)-D-ribulose 1-phosphate [RHEA:19989]
Step 2 of 6: methylthioribulose 1-phosphate dehydratase (EC 4.2.1.109). Genes: mtnB (XYCOK13_04290, A0A8J4M087)
  5-(methylsulfanyl)-D-ribulose 1-phosphate = 5-methylsulfanyl-2,3-dioxopentyl phosphate + H2O [RHEA:15549]
Step 4 of 6: 2-hydroxy-3-keto-5-methylthiopentenyl-1-phosphate phosphatase (EC 3.1.3.87). Genes: mtnX (XYCOK13_04300, A0A8J4H110)
  2-hydroxy-5-methylsulfanyl-3-oxopent-1-enyl phosphate + H2O = 1,2-dihydroxy-5-(methylsulfanyl)pent-1-en-3-one + phosphate [RHEA:14481]
Step 5 of 6: acireductone dioxygenase (Ni(2+)-requiring) (EC 1.13.11.53); acireductone dioxygenase (Fe(2+)-requiring) (EC 1.13.11.54). Genes: mtnD (XYCOK13_23930, A0A8J4H299)
  1,2-dihydroxy-5-(methylsulfanyl)pent-1-en-3-one + O2 = 3-(methylsulfanyl)propanoate + CO + formate + 2 H(+) [RHEA:14161]
  1,2-dihydroxy-5-(methylsulfanyl)pent-1-en-3-one + O2 = 4-methylsulfanyl-2-oxobutanoate + formate + 2 H(+) [RHEA:24504]

Not placed at a step:
Other members. Genes: mtnN (XYCOK13_11380, A0A8J4M199)

Pathway: L-methionine biosynthesis via salvage pathway (amino-acid biosynthesis) in Xylanibacillus composti.
